# Cell wall organisation > cell wall proteins > hydroxyproline-rich glycoprotein activities > extensin activities > extensin glycosylation > extensin serine O-alpha-galactosyltransferase

Organism: Helianthus annuus
Source: MapMan bin assignment (PLAZA 5.0)

Genes assigned to this bin (1):
- HanXRQChr14g0451431

Identifier: 21.4.1.3.3.1
Parent bin: Cell wall organisation > cell wall proteins > hydroxyproline-rich glycoprotein activities > extensin activities > extensin glycosylation
